One subsystem of EMBL GEMs Bacillus plakortidis DSM 19153, a genome-scale metabolic model of Bacillus plakortidis DSM 19153: 5 reactions and 8 genes.
The model file names no subsystems; reactions are grouped by the subsystem or pathway that their identifiers have in BiGG, VMH, KEGG or MetaCyc, so a group may be only a fragment of its pathway.

- ATP + L-Glutamate + Ammonium => ADP + L-Glutamine + H+ + Phosphate in the cytosol. Glutamine synthetase (EC 6.3.1.2), encoded by WP_051667534.1 or WP_055735478.1.
- L-Glutamine + H2O => L-Glutamate + Ammonium in the cytosol. Glutaminase (EC 6.3.5.5), encoded by WP_038476144.1.
- L-Glutamate + H2O + NAD+ => 2-Oxoglutarate + H+ + NADH + Ammonium in the cytosol. Glutamate dehydrogenase  NAD (EC 1.4.1.4), encoded by WP_038485691.1 or WP_078440243.1.
- L-Glutamate + H2O + NADP+ <=> 2-Oxoglutarate + H+ + NADPH + Ammonium in the cytosol. Glutamate dehydrogenase (NADP) (EC 1.4.1.4), encoded by WP_055735631.1.
- 2-Oxoglutarate + L-Glutamine + H+ + NADPH => 2 L-Glutamate + NADP+ in the cytosol. Glutamate synthase (NADPH) (EC 1.4.1.13), encoded by WP_055737687.1 and WP_055737688.1.

Subsystem: Glutamate metabolism